Organism: Palleronia abyssalis. Proteins placed by automatic annotation (unreviewed entries).

Sub-pathway: XMP from IMP
Step 1 of 1: IMP dehydrogenase (EC 1.1.1.205). Genes: guaB_2 (PAA8504_01504, A0A2R8BU49)
  IMP + NAD(+) + H2O = XMP + NADH + H(+) [RHEA:11708]

Pathway: XMP biosynthesis via de novo pathway (purine metabolism) in Palleronia abyssalis.
